FLT4
Organism: Pan troglodytes

Ligands in cell-cell communication lists:
1. VEGFC: listed by ConnectomeDB2025; inferred from the human pair; PMID 12881528, 16530705, 27159393, 8617204, 8700872
2. VEGFD: listed by ConnectomeDB2025; inferred from the human pair; PMID 21148085, 9435229